Organism: Zea mays
Source: MapMan bin assignment (MapMan store resource 537)

Genes assigned to this bin (2):
- LOC103639106 (transmembrane protein G1P-related 1)
- LOC100285875 (ATG1)

MapMan bin: Cellular respiration > oxidative phosphorylation > cytochrome c > CCM cytochrome c maturation system (system I) > heme chaperone (CcmE)
Identifier: 2.4.4.2.2
Parent bin: Cellular respiration > oxidative phosphorylation > cytochrome c > CCM cytochrome c maturation system (system I)
